Organism: Homo sapiens
Evidence: text mining, prediction, high-throughput screens or automatic expansion of pathway diagrams; not curated as such by hand

Text-mined or predicted regulation:
- CSNK1A1 (Casein kinase I isoform alpha) acts on [this gene product] [NetworKIN; PMID 17570479]
- FAM20C (Extracellular serine/threonine protein kinase FAM20C) acts on [this gene product] [REACH, Sparser; PMID 25789606]
- SP3 (Transcription factor Sp3) induces transcription of [this gene product] [ExTRI; PMID 21575439]
- Transcription factors without a cited paper, each regulates transcription of [this gene product]: CTCF, STAT1, TFAP2C [PAZAR, DoRothEA confidence D]; ZNF274 [ReMap, DoRothEA confidence D]
- Phosphorylation at Ser191 by FAM20C [REACH, Sparser; PMID 25789606]
- Phosphorylation at Ser216 by FAM20C [REACH, Sparser; PMID 25789606]

Target: ENAM
Identifier: Q9NRM1
Protein name: Enamelin